Organism: Xylella fastidiosa 9a5c. Proteins placed by automatic annotation (unreviewed entries).

Sub-pathway: chorismate from D-erythrose 4-phosphate and phosphoenolpyruvate
Step 1 of 7: 3-deoxy-7-phosphoheptulonate synthase (EC 2.5.1.54). Genes: XF_0026 (Q9PHB8)
  D-erythrose 4-phosphate + phosphoenolpyruvate + H2O = 7-phospho-2-dehydro-3-deoxy-D-arabino-heptonate + phosphate [RHEA:14717]

Pathway: chorismate biosynthesis (metabolic intermediate biosynthesis) in Xylella fastidiosa 9a5c.
